A KEGG organism pathway
Organism: Acetobacter sp. JWB (Prokaryotes > Bacteria > Alphaproteobacteria > Acetobacter)
The steps and any description are KEGG's general ones. This genome's genes are matched to them by orthology.

## Reaction sequence 1
1) Nicotinate => 6-Hydroxynicotinate. Nicotinate + H2O + 2 Ferricytochrome <=> 6-Hydroxynicotinate + 2 Ferrocytochrome + 2 H+ (R09473, EC 1.17.2.1). Catalysed by nicotinate dehydrogenase subunit A: DS739_11645; nicotinate dehydrogenase subunit B: DS739_11640.
2) 6-Hydroxynicotinate => 2,5-Dihydroxypyridine. 6-Hydroxynicotinate + NADH + Oxygen + H+ <=> 2,5-Dihydroxypyridine + NAD+ + CO2 + H2O (R08764, EC 1.14.13.114). Catalysed by 6-hydroxynicotinate 3-monooxygenase: DS739_11650.
3) 2,5-Dihydroxypyridine => N-Formylmaleamic acid. 2,5-Dihydroxypyridine + Oxygen <=> N-Formylmaleamic acid (R09125, EC 1.13.11.9). Catalysed by 2,5-dihydroxypyridine 5,6-dioxygenase: DS739_11635.
4) N-Formylmaleamic acid => Maleamate. N-Formylmaleamic acid + H2O <=> Maleamate + Formate (R09126, EC 3.5.1.106). Catalysed by N-formylmaleamate deformylase: DS739_11625.
5) Maleamate => Maleic acid. Maleic acid + Ammonia <=> Maleamate + H2O (R03540, EC 3.5.1.107). Catalysed by maleamate amidohydrolase: DS739_11630.
6) Maleic acid <=> Fumarate (R01087, EC 5.2.1.1). Catalysed by maleate isomerase: DS739_11620.

## Reaction sequence 2 (genes listed for only part of it)
1) L-Aspartate => Iminoaspartate. Reaction R00481 or R07410 or R07407. No gene is listed for this step.
2) Iminoaspartate => Quinolinate. Quinolinate + 2 H2O + Orthophosphate <=> Iminoaspartate + Glycerone phosphate (R04292, EC 2.5.1.72). Catalysed by quinolinate synthase: DS739_10205.
3) Quinolinate => Nicotinate D-ribonucleotide. Nicotinate D-ribonucleotide + Diphosphate + CO2 <=> Quinolinate + 5-Phospho-alpha-D-ribose 1-diphosphate (R03348, EC 2.4.2.19). Catalysed by nicotinate-nucleotide pyrophosphorylase (carboxylating): nadC (DS739_10200).
4) Nicotinate D-ribonucleotide <=> Deamino-NAD+. ATP + Nicotinate D-ribonucleotide <=> Diphosphate + Deamino-NAD+ (R03005, EC 2.7.7.18). Catalysed by nicotinate-nucleotide adenylyltransferase: DS739_02025.
5) Deamino-NAD+ => NAD+. ATP + Deamino-NAD+ + L-Glutamine + H2O <=> AMP + Diphosphate + NAD+ + L-Glutamate (R00257, EC 6.3.5.1). Catalysed by NAD+ synthase (glutamine-hydrolysing): DS739_12860.

## Further reactions
* Succinate semialdehyde => Succinate. Succinate semialdehyde + NAD+ + H2O <=> Succinate + NADH + H+ (R00713, EC 1.2.1.16). Catalysed by succinate-semialdehyde dehydrogenase / glutarate-semialdehyde dehydrogenase: DS739_00200, DS739_10990, DS739_10230.
* Succinate semialdehyde => Succinate. Succinate semialdehyde + NADP+ + H2O <=> Succinate + NADPH + H+ (R00714, EC 1.2.1.16, 1.2.1.79). Catalysed by succinate-semialdehyde dehydrogenase / glutarate-semialdehyde dehydrogenase: DS739_00200, DS739_10990, DS739_10230.
* Nicotinate D-ribonucleotide <=> Nicotinate. Nicotinate D-ribonucleotide + Diphosphate + ADP + Orthophosphate <=> Nicotinate + 5-Phospho-alpha-D-ribose 1-diphosphate + ATP + H2O + H+ (R01724, EC 6.3.4.21). Catalysed by nicotinate phosphoribosyltransferase: DS739_09750.
* Deamino-NAD+ => Nicotinate D-ribonucleotide. Deamino-NAD+ + H2O <=> AMP + Nicotinate D-ribonucleotide (R03004, EC 3.6.1.9). Catalysed by nucleoside triphosphate diphosphatase: DS739_01755.
* Nicotinamide => Nicotinate. Nicotinamide + H2O <=> Nicotinate + Ammonia (R01268, EC 3.5.1.19). Catalysed by nicotinamidase/pyrazinamidase: DS739_09765.
* NAD+ => Nicotinamide D-ribonucleotide. NAD+ + H2O <=> AMP + Nicotinamide D-ribonucleotide (R00103, EC 3.6.1.9). Catalysed by nucleoside triphosphate diphosphatase: DS739_01755.
* Nicotinamide D-ribonucleotide <=> NAD+. ATP + Nicotinamide D-ribonucleotide <=> Diphosphate + NAD+ (R00137, EC 2.7.7.18). Catalysed by nicotinate-nucleotide adenylyltransferase: DS739_02025.
* NAD+ => NADP+. ATP + NAD+ <=> ADP + NADP+ (R00104, EC 2.7.1.23). Catalysed by NAD+ kinase: DS739_10040.
* NAD+ <=> NADP+. NADPH + NAD+ + H+ <=> NADP+ + NADH + H+ (R13176, EC 7.1.1.1). Catalysed by proton-translocating NAD(P)+ transhydrogenase subunit alpha: DS739_00215, DS739_00220; proton-translocating NAD(P)+ transhydrogenase subunit beta: DS739_00210.
* Nicotinamide D-ribonucleotide => Nicotinate D-ribonucleotide. Nicotinamide D-ribonucleotide + H2O <=> Nicotinate D-ribonucleotide + Ammonia (R02322, EC 3.5.1.42). Catalysed by nicotinamide-nucleotide amidase: DS739_06290.

This pathway is Nicotinate and nicotinamide metabolism - Acetobacter sp. JWB.
KEGG pathway acet00760
Class: Metabolism > Metabolism of cofactors and vitamins

## Modules complete in this genome
* Nicotinate degradation, nicotinate => fumarate (M00622)
